# Oxidative phosphorylation - Oenococcus oeni
KEGG pathway ooe00190
Organism: Oenococcus oeni (Prokaryotes > Bacteria > Bacilli > Oenococcus)
Derived from the reference map by orthology, which does not show that the pathway is active here.
Class: Metabolism > Energy metabolism

Genes:
OEOE_1838: NADH dehydrogenase, FAD-containing subunit [K03885; EC 1.6.5.9]
OEOE_1837: cytochrome bd quinol oxidase subunit 1 apoprotein [K00425; EC 7.1.1.7]
OEOE_1836: cytochrome bd quinol oxidase subunit 2 apoprotein [K00426; EC 7.1.1.7]
OEOE_0663: ATP synthase F1 subcomplex alpha subunit [K02111; EC 7.1.2.2, 7.2.2.1]
OEOE_0665: ATP synthase F1 subcomplex beta subunit [K02112; EC 7.1.2.2, 7.2.2.1]
OEOE_0664: F0F1-type ATP synthase, gamma subunit [K02115]
OEOE_0662: ATP synthase F1 subcomplex delta subunit [K02113]
OEOE_0666: ATP synthase F1 subcomplex epsilon subunit [K02114]
OEOE_0659: F0F1-type ATP synthase, subunit a [K02108]
OEOE_0661: ATP synthase F0 subcomplex B subunit [K02109]
OEOE_0660: ATP synthase F0 subcomplex C subunit [K02110]
OEOE_1028: Inorganic pyrophosphatase/exopolyphosphatase [K15986; EC 3.6.1.1]
OEOE_1629: Polyphosphate kinase [K00937; EC 2.7.4.1]

Modules complete in this genome:
F-type ATPase, prokaryotes and chloroplasts (M00157)
